Thiamine biosynthesis in Agromyces aureus AR33

Genome GCF_001660485.1 (Actinomycetota); 4 of 11 orthologous groups present.

- ThiD, Hydroxymethylpyrimidine/phosphomethylpyrimidine kinase (COG0351; EC 2.7.1.49;EC 2.7.4.7): ATC03_RS16955 (WP_227820145.1, 524 aa)
- ThiE, Thiamine monophosphate synthase (COG0352; EC 2.5.1.3): ATC03_RS16950 (WP_067879684.1, 219 aa)
- ThiL, Thiamine monophosphate kinase (COG0611; EC 2.7.4.16): ATC03_RS08295 (WP_152031059.1, 321 aa)
- ThiM, Hydroxyethylthiazole kinase (COG2145; EC 2.7.1.50): ATC03_RS16945 (WP_198168720.1, 322 aa)
Not found in this genome: ThiC (COG0422), ThiS (COG2104), ThiI (COG0301), ThiG (COG2022), ThiH (COG1060), ThiN (COG1564), ThiR (COG1992)
